Organism: Rouxiella aceris. Proteins placed by automatic annotation (unreviewed entries).

Sub-pathway: GMP from guanine
Step 1 of 1: hypoxanthine phosphoribosyltransferase (EC 2.4.2.8); xanthine phosphoribosyltransferase (EC 2.4.2.22). Genes: gpt (GW590_19355, A0A848MPC0)
  IMP + diphosphate = hypoxanthine + 5-phospho-alpha-D-ribose 1-diphosphate [RHEA:17973]
  GMP + diphosphate = guanine + 5-phospho-alpha-D-ribose 1-diphosphate [RHEA:25424]
  XMP + diphosphate = xanthine + 5-phospho-alpha-D-ribose 1-diphosphate [RHEA:10800]

Not placed at a step:
Member: inosine kinase (EC 2.7.1.73). Genes: gsk (GW590_04675, A0A848MDH9)
  guanosine + ATP = GMP + ADP + H(+) [RHEA:27710]
  inosine + ATP = IMP + ADP + H(+) [RHEA:21140]

Pathway: GMP biosynthesis via salvage pathway (purine metabolism) in Rouxiella aceris.
